L-lysine biosynthesis via DAP pathway in Natrarchaeobaculum aegyptiacum

Class: Amino-acid biosynthesis. Proteins placed by automatic annotation (unreviewed entries).

Sub-pathway: (S)-tetrahydrodipicolinate from L-aspartate
Step 1 of 4: aspartate kinase (EC 2.7.2.4). Genes: B1756_08095 (A0A2Z2HSC9)
  L-aspartate + ATP = 4-phospho-L-aspartate + ADP [RHEA:23776]
Step 3 of 4: 4-hydroxy-tetrahydrodipicolinate synthase (EC 4.3.3.7). Genes: dapA (B1756_13300, A0A2Z2HWV0)
  L-aspartate 4-semialdehyde + pyruvate = (2S,4S)-4-hydroxy-2,3,4,5-tetrahydrodipicolinate + H2O + H(+) [RHEA:34171]
Step 4 of 4: 4-hydroxy-tetrahydrodipicolinate reductase (EC 1.17.1.8). Genes: dapB (B1756_13295, A0A2Z2HWP9)
  (S)-2,3,4,5-tetrahydrodipicolinate + NADP(+) + H2O = (2S,4S)-4-hydroxy-2,3,4,5-tetrahydrodipicolinate + NADPH + H(+) [RHEA:35331]
  (S)-2,3,4,5-tetrahydrodipicolinate + NAD(+) + H2O = (2S,4S)-4-hydroxy-2,3,4,5-tetrahydrodipicolinate + NADH + H(+) [RHEA:35323]

Sub-pathway: L-lysine from DL-2,6-diaminopimelate
Step 1 of 1: diaminopimelate decarboxylase (EC 4.1.1.20). Genes: lysA (B1756_13395, A0A2Z2HTY0)
  meso-2,6-diaminopimelate + H(+) = L-lysine + CO2 [RHEA:15101]
